Enzyme classification > EC_1 oxidoreductases > EC_1.16 oxidoreductase oxidizing metal ion
Arabidopsis thaliana, MapMan bin assignment (PLAZA 5.0)

Identifier: 50.1.15
Parent bin: Enzyme classification > EC_1 oxidoreductases

Genes assigned to this bin (1):
- AT3G61010 (Ferritin/ribonucleotide reductase-like family protein)
